Organism: Sphingomonas xinjiangensis. Proteins placed by automatic annotation (unreviewed entries).

Sub-pathway: succinate from succinyl-CoA (ligase route)
Step 1 of 1: succinate--CoA ligase (ADP-forming) (EC 6.2.1.5); succinate--CoA ligase (GDP-forming) (EC 6.2.1.4). Genes: sucD (FHT02_001514, A0A840YLG2)
  succinate + ATP + CoA = succinyl-CoA + ADP + phosphate [RHEA:17661]
  GTP + succinate + CoA = succinyl-CoA + GDP + phosphate [RHEA:22120]
Step 1 of 1: succinate--CoA ligase (ADP-forming) (EC 6.2.1.5); succinate--CoA ligase (GDP-forming) (EC 6.2.1.4); malate--CoA ligase (EC 6.2.1.9). Genes: sucC (FHT02_002348, A0A840YCJ8)
  succinate + ATP + CoA = succinyl-CoA + ADP + phosphate [RHEA:17661]
  GTP + succinate + CoA = succinyl-CoA + GDP + phosphate [RHEA:22120]
  (S)-malate + ATP + CoA = (S)-malyl-CoA + ADP + phosphate [RHEA:26193]

Sub-pathway: fumarate from succinate (eukaryal route)
Step 1 of 1: succinate dehydrogenase (EC 1.3.5.1). Genes: FHT02_001505 (A0A840YAB3), FHT02_001510 (A0A840YPZ1)
  a quinone + succinate = fumarate + a quinol [RHEA:40523]

Sub-pathway: (S)-malate from fumarate
Step 1 of 1: fumarate hydratase (EC 4.2.1.2). Genes: fumC (FHT02_001004, A0A840YPI3)
  (S)-malate = fumarate + H2O [RHEA:12460]

Sub-pathway: oxaloacetate from (S)-malate (quinone route)
Step 1 of 1: malate dehydrogenase (quinone) (EC 1.1.5.4). Genes: mqo (FHT02_000477, A0A840YNB3)
  (S)-malate + a quinone = a quinol + oxaloacetate [RHEA:46012]

Sub-pathway: isocitrate from oxaloacetate
Step 1 of 2: citrate synthase (unknown stereospecificity) (EC 2.3.3.16); citrate (Si)-synthase (EC 2.3.3.1). Genes: FHT02_000185 (A0A840YAA7)
  oxaloacetate + acetyl-CoA + H2O = citrate + CoA + H(+) [RHEA:16845]
Step 2 of 2: aconitate hydratase (EC 4.2.1.3); 2-methylisocitrate dehydratase (EC 4.2.1.99). Genes: FHT02_003165 (A0A840YRN0)
  citrate = D-threo-isocitrate [RHEA:10336]
  (2S,3R)-3-hydroxybutane-1,2,3-tricarboxylate = 2-methyl-cis-aconitate + H2O [RHEA:17941]

Not placed at a step:
Other members. Genes: FHT02_001504 (A0A840YLF5)

Pathway: tricarboxylic acid cycle (carbohydrate metabolism) in Sphingomonas xinjiangensis.
